A KEGG organism pathway
Organism: Peptostreptococcaceae bacterium oral taxon 929 (Prokaryotes > Bacteria > Clostridia > unclassified Peptostreptococcaceae)
Derived from the reference map by orthology, which does not show that the pathway is active here.
Only part of this genome's gene assignments is listed here.

Interactions and regulation (reference wiring, genes placed by orthology):
- beta-Lactam antibiotics inhibits C3V37_00005 [mrcA] and C3V37_00350 [mrdA].
- beta-Lactam antibiotics activates C3V37_00715 [blaR1]/C3V37_03290 [blaR1].

Genes:
- C3V37_06220: beta-hexosaminidase [K01207; EC 3.2.1.52]
- C3V37_00715: peptidase M56 [K02172]
- C3V37_03290: peptidase M56 [K02172]
- C3V37_00005: transglycosylase [K05366; EC 2.4.99.28, 3.4.16.4]
- C3V37_00350: hypothetical protein [K05515; EC 3.4.16.4]

Name of this pathway: beta-Lactam resistance - Peptostreptococcaceae bacterium oral taxon 929
KEGG pathway pbq01501
Class: Human Diseases > Drug resistance: antimicrobial
